Heme biosynthesis in Ktedonobacterales bacterium

Genome GCA_030167145.1 (Chloroflexota); 11 of 14 orthologous groups present.

- GlnS, Glutamyl-tRNA synthetase (COG0008; EC 6.1.1.17): OJF49_000022 (WIG57278.1, 317 aa), OJF49_001727 (WIG58980.1, 533 aa), OJF49_004741 (WIG61992.1, 508 aa)
  tRNA(Glu) + L-glutamate + ATP = L-glutamyl-tRNA(Glu) + AMP + diphosphate
- HemA, Glutamyl-tRNA reductase (COG0373; EC 1.2.1.70): OJF49_003130 (WIG60382.1, 454 aa)
  (S)-4-amino-5-oxopentanoate + tRNA(Glu) + NADP(+) = L-glutamyl-tRNA(Glu) + NADPH + H(+)
- HemL, Glutamate-1-semialdehyde aminotransferase (COG0001; EC 5.4.3.8): OJF49_003357 (WIG60609.1, 452 aa), OJF49_004720 (WIG61971.1, 433 aa)
  (S)-4-amino-5-oxopentanoate = 5-aminolevulinate
- HemB, Delta-aminolevulinic acid dehydratase (porphobilinogen synthase) (COG0113; EC 4.2.1.24): OJF49_003694 (WIG60946.1, 350 aa)
  2 5-aminolevulinate = porphobilinogen + 2 H2O + H(+)
- HemC, Porphobilinogen deaminase (COG0181; EC 2.5.1.61): OJF49_004623 (WIG61874.1, 356 aa)
  4 porphobilinogen + H2O = hydroxymethylbilane + 4 NH4(+)
- HemD, Uroporphyrinogen-III synthase (COG1587; EC 4.2.1.75): OJF49_004622 (WIG61873.1, 273 aa)
  hydroxymethylbilane = uroporphyrinogen III + H2O
- HemE, Uroporphyrinogen-III decarboxylase (COG0407; EC 4.1.1.37): OJF49_001810 (WIG59063.1, 346 aa), OJF49_002328 (WIG59581.1, 333 aa)
  uroporphyrinogen III + 4 H(+) = coproporphyrinogen III + 4 CO2
- HemN, Coproporphyrinogen III oxidase, SAM-dependent (COG0635; EC 1.3.98.3): OJF49_003828 (WIG61080.1, 449 aa)
  coproporphyrinogen III + 2 S-adenosyl-L-methionine = protoporphyrinogen IX + 2 5'-deoxyadenosine + 2 L-methionine + 2 CO2
- FldA, Protoporphyrinogen IX dehydrogenase (menaquionone) (COG0716; EC 1.3.5.3): OJF49_002735 (WIG59987.1, 158 aa)
  protoporphyrinogen IX + 3 a quinone = protoporphyrin IX + 3 a quinol
- HemY, Protoporphyrinogen IX oxidase (COG1232; EC 1.3.3.4): OJF49_001240 (WIG58494.1, 436 aa), OJF49_001328 (WIG58582.1, 505 aa)
  protoporphyrinogen IX + 3 O2 = protoporphyrin IX + 3 H2O2
- HemH, Protoheme ferro-lyase (ferrochelatase) (COG0276; EC 4.99.1.1): OJF49_004116 (WIG61368.1, 314 aa)
Not found in this genome: HemF (COG0408), HemJ (COG1981), CysG2 (COG1648)
